MapMan bin: Cell cycle organisation > mitosis and meiosis > meiotic recombination > meiotic crossover > class I interference-sensitive crossover pathway > double Holliday junction resolving protein (MLH3)
Species: Allium sativum
Database: MapMan bin assignment (PLAZA 5.0)
Identifier: 13.3.5.5.1.6
Parent bin: Cell cycle organisation > mitosis and meiosis > meiotic recombination > meiotic crossover > class I interference-sensitive crossover pathway

Genes assigned to this bin (1):
- Asa2G05223
